Organism: Paracoccus sulfuroxidans. Proteins placed by automatic annotation (unreviewed entries).

Sub-pathway: glutathione from L-cysteine and L-glutamate
Step 2 of 2: glutathione synthase (EC 6.3.2.3). Genes: gshB (IQ24_00687, A0A562NXU0)
  gamma-L-glutamyl-L-cysteine + glycine + ATP = glutathione + ADP + phosphate + H(+) [RHEA:13557]

Pathway: glutathione biosynthesis (sulfur metabolism) in Paracoccus sulfuroxidans.
